AGORA2 Roseburia intestinalis ERR2230070: Aminosugar metabolism
Organism: Roseburia intestinalis ERR2230070
16 reactions and 21 genes.

reaction | equation | compartment | EC | gene rule | PMID
AHEXASE3: Hexosaminidase | N,N-diacetylchitobiose + Water <=> 2 N-acetyl-D-glucosamine | cytosol | 3.2.1.52 | ERR2230070.contigs.RAST.CDS.771 | -
ACGAM2E: N-Acetylglucosamine 2-Epimerase | N-acetyl-D-glucosamine <=> N-acetyl-D-mannosamine | cytosol | 5.1.3.8 | ERR2230070.contigs.RAST.CDS.2237 | -
ACNAMS: N-acetylneuraminate synthase | N-acetyl-D-mannosamine + Water + Phosphoenolpyruvate => N-acetylneuraminate + hydrogenphosphate | cytosol | 2.5.1.56, 4.1.3.19 | ERR2230070.contigs.RAST.CDS.1412 | -
CMPSAS: CMP Sialic Acid Synthase | N-acetylneuraminate + CTP => CMP-N-acetyl-beta-neuraminate(2-) + Diphosphate | cytosol | 2.7.7.43 | ERR2230070.contigs.RAST.CDS.1515 or ERR2230070.contigs.RAST.CDS.2622 or ERR2230070.contigs.RAST.CDS.1403 | -
ACGAMK: N-Acetylglucosamine Kinase | N-acetyl-D-glucosamine + ATP => N-acetyl-D-glucosamine 6-phosphate(2-) + ADP + proton | cytosol | 2.7.1.59 | - | -
AGDC: N-Acetylglucosamine-6-Phosphate Deacetylase | N-acetyl-D-glucosamine 6-phosphate(2-) + Water => Acetate + D-Glucosamine 6-phosphate | cytosol | 3.5.1.25 | ERR2230070.contigs.RAST.CDS.1444 | -
G6PDA: Glucosamine-6-Phosphate Deaminase | D-Glucosamine 6-phosphate + Water => D-Fructose 6-phosphate + Ammonium | cytosol | 3.5.99.6 | ERR2230070.contigs.RAST.CDS.1445 | -
GF6PTA: Glutamine-Fructose-6-Phosphate Transaminase | D-Fructose 6-phosphate + L-glutamine => D-Glucosamine 6-phosphate + L-glutamate | cytosol | 2.6.1.16 | ERR2230070.contigs.RAST.CDS.2215 | -
CDPGHL: CDPglucose 4,6-hydro-lyase | CDPglucose => CDP-4-dehydro-6-deoxy-D-glucose + Water | cytosol | 4.2.1.45 | ERR2230070.contigs.RAST.CDS.110 | -
HEX10: Hexokinase (D-Glucosamine:ATP) | ATP + D-Glucosamine => ADP + D-Glucosamine 6-phosphate + proton | cytosol | 2.7.1.1, 2.7.1.8 | - | -
UAGDP: UDP-N-Acetylglucosamine Diphosphorylase | N-Acetyl-D-glucosamine 1-phosphate + proton + UTP => Diphosphate + UDP-N-acetyl-alpha-D-glucosamine(2-) | cytosol | 2.7.7.23 | ((ERR2230070.contigs.RAST.CDS.1102 or ERR2230070.contigs.RAST.CDS.3739) and ERR2230070.contigs.RAST.CDS.3739) or ERR2230070.contigs.RAST.CDS.1269 | -
UAG2E: UDP-N-acetylglucosamine 2-epimerase | UDP-N-acetyl-alpha-D-glucosamine(2-) <=> UDP-N-acetyl-D-mannosamine | cytosol | 5.1.3.14 | - | -
UACMAMAT: beta-1,4-N-acetylmannosaminyltransferase | UDP-N-acetyl-D-mannosamine + Undecaprenyl diphospho N-acetyl-glucosamine <=> N-Acetyl-beta-D-mannosaminyl-1,4-N-acetyl-D- glucosaminyldiphosphoundecaprenol + proton + UDP | cytosol | 2.4.1.187 | ERR2230070.contigs.RAST.CDS.2782 or ERR2230070.contigs.RAST.CDS.2378 | -
UAG4E: UDP-N-Acetylglucosamine 4-Epimerase | UDP-N-acetyl-alpha-D-glucosamine(2-) <=> UDP-N-acetyl-D-galactosamine(2-) | cytosol | 5.1.3.7 | ERR2230070.contigs.RAST.CDS.3180 or ERR2230070.contigs.RAST.CDS.3933 or ERR2230070.contigs.RAST.CDS.220 or ERR2230070.contigs.RAST.CDS.3526 | -
UAGCVT_r: UDP-N-acetylglucosamine 1-carboxyvinyltransferase (EC 2.5.1.7) | Phosphoenolpyruvate + UDP-N-acetyl-alpha-D-glucosamine(2-) <=> hydrogenphosphate + UDP-N-acetyl-3-O-(1-carboxyvinyl)-D-glucosamine | cytosol | 2.5.1.7 | ERR2230070.contigs.RAST.CDS.3745 | -
UDPGALM: UDPgalactopyranose mutase | UDP-D-galactose(2-) => UDP-D-galacto-1,4-furanose | cytosol | 5.4.99.9 | ERR2230070.contigs.RAST.CDS.1920 | -